Chromatin organisation > post-translational histone modification > PRC1 bifunctional histone ubiquitination and methylation reader complex > associated factors > methylation reader (SHL/EBS)
Ceratophyllum demersum, MapMan bin assignment (PLAZA 5.0)

Identifier: 12.3.6.2.1
Parent bin: Chromatin organisation > post-translational histone modification > PRC1 bifunctional histone ubiquitination and methylation reader complex > associated factors

Genes assigned to this bin (6):
CDE03G0345, CDE04G3127, CDE04G3290, CDE06G1266, CDE06G1450, CDE07G0690
